Protein lipoylation via exogenous pathway in Ureibacillus chungkukjangi

Class: Protein modification. Proteins placed by automatic annotation (unreviewed entries).

Sub-pathway: protein N(6)-(lipoyl)lysine from lipoate
Step 1 of 2: lipoate--protein ligase (EC 6.3.1.20). Genes: BJ095_11367 (A0A318TMC1)
  L-lysyl-[lipoyl-carrier protein] + (R)-lipoate + ATP = N(6)-[(R)-lipoyl]-L-lysyl-[lipoyl-carrier protein] + AMP + diphosphate + H(+) [RHEA:49288]
